A KEGG organism pathway
Organism: Fulvivirga maritima (Prokaryotes > Bacteria > Bacteroidota > Fulvivirga)
Genes are placed on KEGG's reference pathway by orthology. The organism may not use every step.

## Reaction sequence 1 (genes listed for only part of it)
1. Lycopene => gamma-Carotene. Reaction R05341. No gene is listed for this step.
2. gamma-Carotene => beta-Carotene. Reaction R03824. No gene is listed for this step.
3. beta-Carotene => beta-Cryptoxanthin. beta-Carotene + 2 Reduced ferredoxin + H+ + Oxygen <=> beta-Cryptoxanthin + 2 Oxidized ferredoxin + H2O (R07558, EC 1.14.15.24). Catalysed by beta-carotene 3-hydroxylase: LVD15_25370.
4. beta-Cryptoxanthin => Zeaxanthin. beta-Cryptoxanthin + 2 Reduced ferredoxin + H+ + Oxygen <=> Zeaxanthin + 2 Oxidized ferredoxin + H2O (R07559, EC 1.14.15.24). Catalysed by beta-carotene 3-hydroxylase: LVD15_25370.

## Further reactions
  15-cis-Phytoene => all-trans-Phytofluene. 15-cis-Phytoene + Acceptor <=> all-trans-Phytofluene + Reduced acceptor (R09692, EC 1.3.99.28, 1.3.99.29, 1.3.99.31). Catalysed by phytoene desaturase: crtI (LVD15_25340).
  all-trans-Phytofluene => all-trans-zeta-Carotene. all-trans-Phytofluene + Acceptor <=> all-trans-zeta-Carotene + Reduced acceptor (R04787, EC 1.3.99.28, 1.3.99.29, 1.3.99.31). Catalysed by phytoene desaturase: crtI.
  all-trans-zeta-Carotene => all-trans-Neurosporene. all-trans-zeta-Carotene + Reduced acceptor + Oxygen <=> all-trans-Neurosporene + 2 H2O + Acceptor (R04798, EC 1.3.99.26, 1.3.99.28, 1.3.99.31). Catalysed by phytoene desaturase: crtI.
  all-trans-Neurosporene => Lycopene. all-trans-Neurosporene + Reduced acceptor + Oxygen <=> Lycopene + Acceptor + 2 H2O (R04800, EC 1.3.99.26, 1.3.99.31). Catalysed by phytoene desaturase: crtI.
  alpha-Carotene => Zeinoxanthin. alpha-Carotene + 2 Reduced ferredoxin + H+ + Oxygen <=> Zeinoxanthin + 2 Oxidized ferredoxin + H2O (R07530, EC 1.14.15.24). Catalysed by beta-carotene 3-hydroxylase: LVD15_25370.
  Canthaxanthin => Phoenicoxanthin. Canthaxanthin + 2 Reduced ferredoxin + H+ + Oxygen <=> Phoenicoxanthin + 2 Oxidized ferredoxin + H2O (R07568, EC 1.14.15.24). Catalysed by beta-carotene 3-hydroxylase: LVD15_25370.
  Phoenicoxanthin => Astaxanthin. Phoenicoxanthin + 2 Reduced ferredoxin + H+ + Oxygen <=> Astaxanthin + 2 Oxidized ferredoxin + H2O (R07572, EC 1.14.15.24). Catalysed by beta-carotene 3-hydroxylase: LVD15_25370.
  alpha-Cryptoxanthin => Lutein. alpha-Cryptoxanthin + 2 Reduced ferredoxin + H+ + Oxygen <=> Lutein + 2 Oxidized ferredoxin + H2O (R07851, EC 1.14.15.24). Catalysed by beta-carotene 3-hydroxylase: LVD15_25370.
  Echinenone => 3'-Hydroxyechinenone. Echinenone + 2 Reduced ferredoxin + H+ + Oxygen <=> 3'-Hydroxyechinenone + 2 Oxidized ferredoxin + H2O (R07561, EC 1.14.15.24). Catalysed by beta-carotene 3-hydroxylase: LVD15_25370.
  3'-Hydroxyechinenone => Adonixanthin. 3'-Hydroxyechinenone + 2 Reduced ferredoxin + H+ + Oxygen <=> Adonixanthin + 2 Oxidized ferredoxin + H2O (R07569, EC 1.14.15.24). Catalysed by beta-carotene 3-hydroxylase: LVD15_25370.
  Echinenone => 3-Hydroxyechinenone. Echinenone + 2 Reduced ferredoxin + H+ + Oxygen <=> 3-Hydroxyechinenone + 2 Oxidized ferredoxin + H2O (R07562, EC 1.14.15.24). Catalysed by beta-carotene 3-hydroxylase: LVD15_25370.
  3-Hydroxyechinenone => Adonixanthin. 3-Hydroxyechinenone + 2 Reduced ferredoxin + H+ + Oxygen <=> Adonixanthin + 2 Oxidized ferredoxin + H2O (R07570, EC 1.14.15.24). Catalysed by beta-carotene 3-hydroxylase: LVD15_25370.

This pathway is Carotenoid biosynthesis - Fulvivirga maritima.
KEGG pathway fmm00906
Class: Metabolism > Metabolism of terpenoids and polyketides
